EMBL GEMs Streptacidiphilus rugosus AM 16: Glucan Metabolism
Organism: Streptacidiphilus rugosus AM 16
5 reactions and 4 genes.
The model file names no subsystems; reactions are grouped by the subsystem or pathway that their identifiers have in BiGG, VMH, KEGG or MetaCyc, so a group may be only a fragment of its pathway.

- 3 H2O + Beta-1,3/1,4-glucan (Barley, n=4, Glc beta1->3,4 Glc) -> 4 D-Glucose in the cytosol. Glucan hydrolysis by beta-1,4- and beta-1,3 glucosidase, encoded by WP_037605123.1 or WP_051944448.1 or WP_084713278.1.
- 5 H2O + Beta-1,3/1,4-glucan (Barley, n=6, Glc beta1->3,4 Glc) -> 6 D-Glucose in the cytosol. Glucan hydrolysis by beta-1,4- and beta-1,3 glucosidase, encoded by WP_037605123.1 or WP_051944448.1 or WP_084713278.1.
- 249 H2O + Beta-1,3/1,4-glucan (Barley, n=1500, Glc beta1->3,4 Glc) -> 250 Beta-1,3/1,4-glucan (Barley, n=6, Glc beta1->3,4 Glc) in the extracellular space. Glucan hydrolysis by beta-1,4- and beta-1,3 glucosidase, encoded by WP_037603496.1.
- 309 H2O + Beta-1,3/1,4-glucan (Barley, n=1500, Glc beta1->3,4 Glc) -> 180 Beta-1,3/1,4-glucan (Barley, n=4, Glc beta1->3,4 Glc) + 130 Beta-1,3/1,4-glucan (Barley, n=6, Glc beta1->3,4 Glc) in the extracellular space. Glucan hydrolysis by beta-1,4- and beta-1,3 glucosidase, encoded by WP_037603496.1.
- 374 H2O + Beta-1,3/1,4-glucan (Barley, n=1500, Glc beta1->3,4 Glc) -> 375 Beta-1,3/1,4-glucan (Barley, n=4, Glc beta1->3,4 Glc) in the extracellular space. Glucan hydrolysis by beta-1,4- and beta-1,3 glucosidase, encoded by WP_037603496.1.

Genes: WP_037605123.1, WP_051944448.1, WP_084713278.1, WP_037603496.1